A KEGG organism pathway
Organism: Xylanibacter ruminicola (Prokaryotes > Bacteria > Bacteroidota > Xylanibacter)
Projected from a reference pathway through KEGG orthologs, so not all of it need apply to this organism.

[Reactions]
  Daidzin => Daidzein. Daidzin + H2O <=> Daidzein + beta-D-Glucose (R13051, EC 3.2.1.21). Catalysed by beta-glucosidase: PRU_2786, PRU_2590, PRU_1956, PRU_1167, bglX (PRU_0416), PRU_2693, PRU_2730, PRU_1940, PRU_2312, PRU_1812, PRU_2655.
  Genistin => Genistein. Genistin + H2O <=> Genistein + beta-D-Glucose (R13052, EC 3.2.1.21). Catalysed by beta-glucosidase: PRU_2786, PRU_2590, PRU_1956, PRU_1167, bglX, PRU_2693, PRU_2730, PRU_1940, PRU_2312, PRU_1812, PRU_2655.
  Rutin => Isoquercitrin. Rutin + H2O <=> Isoquercitrin + beta-L-Rhamnose (R13063, EC 3.2.1.40). Catalysed by alpha-L-rhamnosidase: PRU_1162.
  Isoquercitrin => Quercetin. Isoquercitrin + H2O <=> Quercetin + beta-D-Glucose (R13065, EC 3.2.1.21). Catalysed by beta-glucosidase: PRU_2786, PRU_2590, PRU_1956, PRU_1167, bglX, PRU_2693, PRU_2730, PRU_1940, PRU_2312, PRU_1812, PRU_2655.
  Naringin => Naringenin 7-O-beta-D-glucoside. Naringin + H2O <=> Naringenin 7-O-beta-D-glucoside + beta-L-Rhamnose (R13064, EC 3.2.1.40). Catalysed by alpha-L-rhamnosidase: PRU_1162.
  Naringenin 7-O-beta-D-glucoside => Naringenin. Naringenin 7-O-beta-D-glucoside + H2O <=> Naringenin + beta-D-Glucose (R13081, EC 3.2.1.21). Catalysed by beta-glucosidase: PRU_2786, PRU_2590, PRU_1956, PRU_1167, bglX, PRU_2693, PRU_2730, PRU_1940, PRU_2312, PRU_1812, PRU_2655.

The pathway described above: Degradation of flavonoids - Xylanibacter ruminicola
KEGG pathway pru00946
Class: Metabolism > Biosynthesis of other secondary metabolites
